Pathway: Long-term potentiation - Dipodomys ordii (Ord's kangaroo rat)
KEGG pathway dord04720
Organism: Dipodomys ordii (Ord's kangaroo rat) (Eukaryotes > Animals > Mammals > Rodents)
The steps and any description are KEGG's general ones. This genome's genes are matched to them by orthology.
Class: Organismal Systems > Nervous system

Interactions and regulation (reference wiring, genes placed by orthology):
Key: -> activation, -| inhibition, => induced expression, =| repressed expression, --- binding, -+- dissociation, ..> indirect effect, -/- lost interaction, ... state change.
L-Glutamate -> Gria1/Gria2; Grin1 group (Grin1, Grin2a, Grin2b, Grin2c); Grm1/Grm5
Gria1/Gria2 ..> Grin1 group
Grin1 group is linked to Calml3 group (Calml3, Calml5, Calml4, Calm1, Calm2, Calml6, Calm3) via Calcium cation
Calml3 group is linked to Cacna1c and Itpr1/Itpr2/Itpr3 via Calcium cation
Calml3 group -> Ppp3ca group (Ppp3ca, Ppp3cb, Ppp3cc, Ppp3r1, Ppp3r2); Adcy1/Adcy8; Camk2d group (Camk2d, Camk2a, Camk2g, Camk2b); Hras/Kras/Nras; Camk4
Adcy1/Adcy8 is linked to Prkacb/Prkaca and Rapgef3 via 3',5'-Cyclic AMP
Rapgef3 -> Rap1a/Rap1b
Rap1a/Rap1b -> Braf/Raf1/Araf
Braf/Raf1/Araf -> Map2k1/Map2k2
Map2k1/Map2k2 -> Mapk3/Mapk1
Mapk3/Mapk1 -> Rps6ka2 group (Rps6ka2, Rps6ka6, Rps6ka3, Rps6ka1)
Rps6ka2 group -> Atf4 (phosphorylation)
Prkacb/Prkaca -> Rap1a/Rap1b; Mapk3/Mapk1
Prkacb/Prkaca -> Gria1/Gria2; Ppp1r1a (phosphorylation)
Ppp1r1a -| Ppp1cb/Ppp1ca/Ppp1cc
Ppp1cb/Ppp1ca/Ppp1cc -| Camk2d group
Camk2d group -> Grm1/Grm5
Camk2d group -> Gria1/Gria2 (phosphorylation)
Camk2d group ..> Mapk3/Mapk1
Grm1/Grm5 -> Gnaq
Gnaq -> Plcb2 group (Plcb2, Plcb1, Plcb4, Plcb3)
Plcb2 group is linked to Prkca/Prkcb/Prkcg via Diacylglycerol
Plcb2 group is linked to Itpr1/Itpr2/Itpr3 via D-myo-Inositol 1,4,5-trisphosphate
Prkca/Prkcb/Prkcg ..> Grin1 group
Ppp3ca group -| Ppp1r1a
Hras/Kras/Nras -> Braf/Raf1/Araf
Camk4 -> Crebbp/Ep300 (phosphorylation)
Crebbp/Ep300 --- Atf4

Genes:
Calml3 (105980475): calmodulin-like protein 3 [K02183]
Calml5 (105980483): calmodulin-like protein 5 [K02183]
Calml4 (105982262): calmodulin-like protein 4 isoform X1 [K02183]
Calm1 (105984794): calmodulin [K02183]
Calm2 (105986867): calmodulin [K02183]
Calml6 (105997102): LOW QUALITY PROTEIN: calmodulin-like protein 6 [K02183]
Calm3 (105998081): calmodulin [K02183]
Prkca (106003156): protein kinase C alpha type [K02677; EC 2.7.11.13]
Hras (105998617): GTPase HRas isoform X1 [K02833]
Prkacb (105987133): cAMP-dependent protein kinase catalytic subunit beta isoform X1 [K04345; EC 2.7.11.11]
Prkaca (105999274): cAMP-dependent protein kinase catalytic subunit alpha [K04345; EC 2.7.11.11]
Ppp3ca (105991204): serine/threonine-protein phosphatase 2B catalytic subunit alpha isoform [K04348; EC 3.1.3.16]
Ppp3cb (105992663): serine/threonine-protein phosphatase 2B catalytic subunit beta isoform [K04348; EC 3.1.3.16]
Ppp3cc (105999437): serine/threonine-protein phosphatase 2B catalytic subunit gamma isoform isoform X1 [K04348; EC 3.1.3.16]
Rap1a (105991859): ras-related protein Rap-1A [K04353]
Braf (105989470): serine/threonine-protein kinase B-raf [K04365; EC 2.7.11.1]
Raf1 (105981244): RAF proto-oncogene serine/threonine-protein kinase [K04366; EC 2.7.11.1]
Map2k1 (105981136): dual specificity mitogen-activated protein kinase kinase 1 [K04368; EC 2.7.12.2]
Map2k2 (105990471): dual specificity mitogen-activated protein kinase kinase 2 [K04369; EC 2.7.12.2]
Mapk3 (105981830): mitogen-activated protein kinase 3 [K04371; EC 2.7.11.24]
Mapk1 (105997225): mitogen-activated protein kinase 1 [K04371; EC 2.7.11.24]
Rps6ka2 (105991793): ribosomal protein S6 kinase alpha-2 [K04373; EC 2.7.11.1]
Rps6ka6 (105992181): ribosomal protein S6 kinase alpha-6 isoform X1 [K04373; EC 2.7.11.1]
Rps6ka3 (105993255): ribosomal protein S6 kinase alpha-3 [K04373; EC 2.7.11.1]
Rps6ka1 (105997775): ribosomal protein S6 kinase alpha-1 [K04373; EC 2.7.11.1]
Atf4 (105992070): cyclic AMP-dependent transcription factor ATF-4 [K04374]
Crebbp (105981875): CREB-binding protein [K04498; EC 2.3.1.48]
Ep300 (105991983): histone acetyltransferase p300 [K04498; EC 2.3.1.48]
Camk2d (105991220): calcium/calmodulin-dependent protein kinase type II subunit delta isoform X1 [K04515; EC 2.7.11.17]
Camk2a (105992583): calcium/calmodulin-dependent protein kinase type II subunit alpha isoform X1 [K04515; EC 2.7.11.17]
Camk2g (105992642): calcium/calmodulin-dependent protein kinase type II subunit gamma [K04515; EC 2.7.11.17]
Camk2b (105998261): calcium/calmodulin-dependent protein kinase type II subunit beta [K04515; EC 2.7.11.17]
Grm1 (105993642): LOW QUALITY PROTEIN: metabotropic glutamate receptor 1 [K04603]
Grm5 (105983955): metabotropic glutamate receptor 5 [K04604]
Gnaq (105987253): guanine nucleotide-binding protein G(q) subunit alpha [K04634]
Cacna1c (105991064): voltage-dependent L-type calcium channel subunit alpha-1C [K04850]
Itpr1 (105981338): inositol 1,4,5-trisphosphate receptor type 1 isoform X1 [K04958]
Itpr2 (106001099): inositol 1,4,5-trisphosphate receptor type 2 isoform X1 [K04959]
Itpr3 (105999871): inositol 1,4,5-trisphosphate receptor type 3 isoform X1 [K04960]
Gria1 (105999783): glutamate receptor 1 [K05197]
Gria2 (105995906): glutamate receptor 2 [K05198]
Grin1 (105995571): glutamate receptor ionotropic, NMDA 1 [K05208]
Grin2a (105982031): glutamate receptor ionotropic, NMDA 2A [K05209]
Grin2b (105992259): glutamate receptor ionotropic, NMDA 2B [K05210]
Grin2c (106001451): glutamate receptor ionotropic, NMDA 2C [K05211]
Plcb2 (105981148): 1-phosphatidylinositol 4,5-bisphosphate phosphodiesterase beta-2 [K05858; EC 3.1.4.11]
Plcb1 (105981715): 1-phosphatidylinositol 4,5-bisphosphate phosphodiesterase beta-1 isoform X1 [K05858; EC 3.1.4.11]
Plcb4 (105981749): 1-phosphatidylinositol 4,5-bisphosphate phosphodiesterase beta-4 [K05858; EC 3.1.4.11]
Plcb3 (105989246): 1-phosphatidylinositol 4,5-bisphosphate phosphodiesterase beta-3 [K05858; EC 3.1.4.11]
Camk4 (105988651): LOW QUALITY PROTEIN: calcium/calmodulin-dependent protein kinase type IV [K05869; EC 2.7.11.17]
Ppp3r1 (105990202): calcineurin subunit B type 1 [K06268]
Ppp3r2 (105990787): calcineurin subunit B type 2 [K06268]
Ppp1cb (105983690): serine/threonine-protein phosphatase PP1-beta catalytic subunit [K06269; EC 3.1.3.16]
Ppp1ca (105989189): serine/threonine-protein phosphatase PP1-alpha catalytic subunit [K06269; EC 3.1.3.16]
Ppp1cc (105990644): serine/threonine-protein phosphatase PP1-gamma catalytic subunit [K06269; EC 3.1.3.16]
Kras (105992272): GTPase KRas isoform X1 [K07827]
Nras (105991947): GTPase NRas [K07828]
Rap1b (105989638): ras-related protein Rap-1b [K07836]
Rapgef3 (105987528): rap guanine nucleotide exchange factor 3 [K08014]
Adcy1 (105998287): adenylate cyclase type 1 [K08041; EC 4.6.1.1]
Adcy8 (105992323): adenylate cyclase type 8 isoform X1 [K08048; EC 4.6.1.1]
Ppp1r1a (105997937): protein phosphatase 1 regulatory subunit 1A [K08050]
Araf (106000303): serine/threonine-protein kinase A-Raf [K08845; EC 2.7.11.1]
Prkcb (105981822): protein kinase C beta type [K19662; EC 2.7.11.13]
Prkcg (105994311): protein kinase C gamma type isoform X1 [K19663; EC 2.7.11.13]
